Organism: Colletotrichum trifolii. Proteins placed by automatic annotation (unreviewed entries).

Other members. Genes: gch-1 (CTRI78_v008326, A0A4R8R023)

Pathway: 7,8-dihydroneopterin triphosphate biosynthesis (cofactor biosynthesis) in Colletotrichum trifolii.
